EMBL GEMs Aquabacterium parvum B6: Nucleotides and nucleic acids
Organism: Aquabacterium parvum B6
3 reactions and 2 genes.
The model file names no subsystems; reactions are grouped by the subsystem or pathway that their identifiers have in BiGG, VMH, KEGG or MetaCyc, so a group may be only a fragment of its pathway.

- ATP + Deoxycytidine → ADP + DCMP + H+ in the cytosol. Deoxycytidine kinase (EC 2.7.1.145, 2.7.1.213, 2.7.1.74), no gene assigned.
- ATP + 2-(Formamido)-N1-(5-phospho-D-ribosyl)acetamidine → ADP + 5-amino-1-(5-phospho-D-ribosyl)imidazole + H+ + Phosphate in the cytosol. Phosphoribosylaminoimidazole synthetase (EC 6.3.3.1), encoded by WP_058088044.1.
- 2 H2O + O2 + Urate → Allantoin + CO2 + Hydrogen peroxide in the cytosol. Uricase (EC 1.7.3.3), encoded by WP_058087770.1.